One subsystem of EMBL GEMs Arsenicibacter rosenii SM 1, a genome-scale metabolic model of Arsenicibacter rosenii SM 1: 6 reactions and 8 genes.
The model file names no subsystems; reactions are grouped by the subsystem or pathway that their identifiers have in BiGG, VMH, KEGG or MetaCyc, so a group may be only a fragment of its pathway.

1. Glutaminase, EC 6.3.5.5
   L-Glutamine + H2O → L-Glutamate + Ammonium  (periplasm)
   Genes: WP_071503871.1

2. Glutamine synthetase, EC 6.3.1.2
   ATP + L-Glutamate + Ammonium → ADP + L-Glutamine + H+ + Phosphate  (cytosol)
   Genes: WP_071505074.1 or WP_071505075.1

3. Glutaminase, EC 6.3.5.5
   L-Glutamine + H2O → L-Glutamate + Ammonium  (cytosol)
   Genes: WP_083421965.1

4. Glutamate Decarboxylase, EC 4.1.1.15
   L-Glutamate + H+ → 4-Aminobutanoate + CO2  (cytosol)
   Genes: WP_071505930.1

5. Glutamate dehydrogenase  NAD, EC 1.4.1.4
   L-Glutamate + H2O + NAD+ → 2-Oxoglutarate + H+ + NADH + Ammonium  (cytosol)
   Genes: WP_083422035.1

6. Glutamate synthase (NADPH), EC 1.4.1.13
   2-Oxoglutarate + L-Glutamine + H+ + NADPH → 2 L-Glutamate + NADP+  (cytosol)
   Genes: WP_071505544.1 and WP_083422126.1

Genes: WP_071505074.1, WP_071505075.1, WP_071505930.1, WP_083422035.1, WP_083421965.1, WP_071503871.1, WP_071505544.1, WP_083422126.1

Subsystem: Glutamate metabolism